Organism: Pseudooceanicola marinus. Proteins placed by automatic annotation (unreviewed entries).

Sub-pathway: D-ribose 5-phosphate from D-ribulose 5-phosphate (non-oxidative stage)
Step 1 of 1: ribose-5-phosphate isomerase (EC 5.3.1.6). Genes: rpiA (PSM7751_00424, A0A1X6YAK2)
  aldehydo-D-ribose 5-phosphate = D-ribulose 5-phosphate [RHEA:14657]

Sub-pathway: D-glyceraldehyde 3-phosphate and beta-D-fructose 6-phosphate from D-ribose 5-phosphate and D-xylulose 5-phosphate (non-oxidative stage)
Step 2 of 3: transaldolase (EC 2.2.1.2). Genes: tal (PSM7751_01643, A0A1X6Z1C6)
  D-sedoheptulose 7-phosphate + D-glyceraldehyde 3-phosphate = D-erythrose 4-phosphate + beta-D-fructose 6-phosphate [RHEA:17053]

Sub-pathway: D-ribulose 5-phosphate from D-glucose 6-phosphate (oxidative stage)
Step 1 of 3: glucose-6-phosphate dehydrogenase (NADP(+)) (EC 1.1.1.49); glucose-6-phosphate dehydrogenase [NAD(P)(+)] (EC 1.1.1.363). Genes: zwf (PSM7751_00777, A0A1X6YK49)
  D-glucose 6-phosphate + NADP(+) = 6-phospho-D-glucono-1,5-lactone + NADPH + H(+) [RHEA:15841]
Step 2 of 3: 6-phosphogluconolactonase (EC 3.1.1.31). Genes: pgl (PSM7751_00778, A0A1X6YJW1)
  6-phospho-D-glucono-1,5-lactone + H2O = 6-phospho-D-gluconate + H(+) [RHEA:12556]

Pathway: pentose phosphate pathway (carbohydrate degradation) in Pseudooceanicola marinus.
